EMBL GEMs Streptomyces himastatinicus ATCC 53653: Alternate Carbon Metabolism
Organism: Streptomyces himastatinicus ATCC 53653
119 reactions and 142 genes.
The model file names no subsystems; reactions are grouped by the subsystem or pathway that their identifiers have in BiGG, VMH, KEGG or MetaCyc, so a group may be only a fragment of its pathway.

reaction | equation | compartment | EC | gene rule | PMID
S-Propane-1,2-diol facilitated transport | (S)-Propane-1,2-diol [extracellular space] ⇌ (S)-Propane-1,2-diol [cytosol] | several | - | WP_009712806.1 | -
Lacaldehyde reductase (S-propane-1,2-diol forming) | H+ + L-Lactaldehyde + NADH ⇌ (S)-Propane-1,2-diol + NAD+ | cytosol | 1.1.1.77 | WP_009721036.1 | -
2-dehydro-D-gluconate reductase (NADH) | H+ + NADH + 2-Dehydro-D-gluconate → D-Gluconate + NAD+ | cytosol | - | WP_009712213.1 | -
5-dehydro-D-gluconate reductase | 5-Dehydro-D-gluconate + H+ + NADPH ⇌ D-Gluconate + NADP+ | cytosol | 1.1.1.69 | WP_009717192.1 | -
Gluconokinase | ATP + D-Gluconate → 6-Phospho-D-gluconate + ADP + H+ | cytosol | 2.7.1.12 | WP_009717190.1 | -
2-dehydro-D-gluconate reductase (NADPH) | H+ + NADPH + 2-Dehydro-D-gluconate → D-Gluconate + NADP+ | cytosol | 1.1.1.215 | WP_009712213.1 | -
2hh24dd hydratase | H2O + 2-Hydroxyhepta-2-4-dienedioate → 2,4-Dihydroxyhept-2-enedioate | cytosol | - | WP_009712242.1 or WP_039939782.1 | -
2,4-dihydroxyhept-2-ene-1,7-dioic acid aldolase | 2,4-Dihydroxyhept-2-enedioate → Pyruvate + Succinic semialdehyde | cytosol | 4.1.2.52 | WP_039939665.1 | -
Methylisocitrate lyase | Methylisocitrate ⇌ Pyruvate + Succinate | cytosol | 4.1.3.30 | WP_009715089.1 or WP_009717138.1 or WP_009720123.1 | -
3-hydroxycinnamate hydroxylase | 3-hydroxycinnamic acid + H+ + NADH + O2 → 2,3-dihydroxicinnamic acid + H2O + NAD+ | cytosol | 1.14.13.127 | WP_009713006.1 | -
2,3-dihydroxycinnamate 1,2-dioxygenase | 2,3-dihydroxicinnamic acid + O2 → H+ + 2-hydroxy-6-ketononatrienedioate | cytosol | 1.13.11.16 | WP_009720182.1 | -
2-hydroxy-6-ketononotrienedioate hydrolase | H2O + 2-hydroxy-6-ketononatrienedioate → Fumarate + H+ + 2-Oxopent-4-enoate | cytosol | 3.7.1.14 | WP_039939946.1 | -
2-oxopent-4-enoate hydratase | H2O + 2-Oxopent-4-enoate → 4-Hydroxy-2-oxopentanoate | cytosol | 4.2.1.80 | WP_039939782.1 or WP_039942591.1 | -
4-hydroxy-2-oxopentanoate aldolase | 4-Hydroxy-2-oxopentanoate → Acetaldehyde + Pyruvate | cytosol | 4.1.3.39 | WP_009719466.1 or WP_050800410.1 | -
Aldehyde dehydrogenase (acetaldehyde, NAD) | Acetaldehyde + H2O + NAD+ → Acetate + 2 H+ + NADH | cytosol | 1.2.1.5 | WP_009712460.1 or WP_009713562.1 or WP_009716853.1 or WP_009717277.1 or WP_009720055.1 or WP_050799740.1 or WP_078510655.1 or (WP_009719851.1 and WP_009720055.1) | -
Aldehyde dehydrogenase (acetaldehyde, NADP) | Acetaldehyde + H2O + NADP+ → Acetate + 2 H+ + NADPH | cytosol | 1.2.1.5 | WP_009713562.1 | -
3-(3-hydroxy-phenyl)propionate hydroxylase | 3-(3-hydroxy-phenyl)propionate + H+ + NADH + O2 → 3-(2,3-Dihydroxyphenyl)propanoate + H2O + NAD+ | cytosol | 1.14.13.127 | WP_009713006.1 | -
2,3-dihydroxypheylpropionate 1,2-dioxygenase | 3-(2,3-Dihydroxyphenyl)propanoate + O2 → H+ + 2-Hydroxy-6-oxonona-2,4-diene-1,9-dioate | cytosol | 1.13.11.16 | WP_009720182.1 | -
2-hydroxy-6-ketonona-2,4-dienedioic acid hydrolase | H2O + 2-Hydroxy-6-oxonona-2,4-diene-1,9-dioate → H+ + 2-Oxopent-4-enoate + Succinate | cytosol | 3.7.1.14 | WP_039939946.1 | -
Arbutin 6-phosphate glucohydrolase | Arbutin 6-phosphate + H2O → D-Glucose 6-phosphate + Hydroquinone | cytosol | 3.2.1.86 | WP_009712996.1 or WP_009717686.1 or WP_009717890.1 | -
Phosphoglucomutase | D-Glucose 1-phosphate ⇌ D-Glucose 6-phosphate | cytosol | 5.4.2.5 | WP_009713431.1 or WP_009719980.1 | -
Alpha,alpha-trehalose-phosphate synthase (UDP-forming) | D-Glucose 6-phosphate + UDPglucose → H+ + Alpha,alpha'-Trehalose 6-phosphate + UDP | cytosol | 2.4.1.15 | WP_009716978.1 | -
Trehalose-phosphatase | H2O + Alpha,alpha'-Trehalose 6-phosphate → Phosphate + Trehalose | cytosol | 3.1.3.12 | WP_009716977.1 or (WP_009716977.1 and WP_009720866.1) | -
Maltose trehalose isomerase | Trehalose ⇌ Maltose | cytosol | 5.4.99.16 | WP_009714913.1 or WP_009714914.1 | -
N-Acetylneuraminate lyase | N-Acetylneuraminate → N-Acetyl-D-mannosamine + Pyruvate | cytosol | 4.1.3.3 | - | -
N-acetyl-D-mannosamine kinase | N-Acetyl-D-mannosamine + ATP → N-Acetyl-D-mannosamine 6-phosphate + ADP + H+ | cytosol | 2.7.1.60 | - | -
N-acetylmannosamine 6-phosphate epimerase | N-Acetyl-D-mannosamine 6-phosphate ⇌ N-Acetyl-D-glucosamine 6-phosphate | cytosol | 5.1.3.9 | - | -
N-acetylglucosamine-6-phosphate deacetylase | N-Acetyl-D-glucosamine 6-phosphate + H2O → Acetate + D-Glucosamine 6-phosphate | cytosol | 3.5.1.25 | WP_009716972.1 | -
Adenosine hydrolase | Adenosine + H2O → Adenine + D-Ribose | cytosol | 3.2.2.8 | WP_078510231.1 | -
Ribokinase | ATP + D-Ribose → ADP + H+ + Alpha-D-Ribose 5-phosphate | cytosol | 2.7.1.15 | WP_009717790.1 or WP_009717989.1 or WP_050800172.1 | -
Alcohol dehydrogenase (methanol) | Methanol + NAD+ ⇌ Formaldehyde + H+ + NADH | cytosol | 1.1.1.244 | - | -
Alcohol dehydrogenase (glycerol) | D-Glyceraldehyde + H+ + NADH ⇌ Glycerol + NAD+ | cytosol | 1.1.1.72 | WP_009715775.1 or WP_009721036.1 | -
Glycerol kinase | ATP + Glycerol → ADP + Glycerol 3-phosphate + H+ | cytosol | 2.7.1.30 | WP_009712805.1 or WP_009714200.1 or WP_050800192.1 | -
Glycerol-3-phosphatase | Glycerol 3-phosphate + H2O → Glycerol + Phosphate | cytosol | 3.1.3.21 | WP_039936902.1 | -
Alcohol dehydrogenase (butanol) | NAD+ + Butanol ⇌ Butanal + H+ + NADH | cytosol | 1.1.1, 1.1.1.- | WP_009721036.1 | -
Aldehyde dehydrogenase (butanal, NAD) | Butanal + H2O + NAD+ → Butyrate (n-C4:0) + 2 H+ + NADH | cytosol | - | WP_009712460.1 or WP_009716853.1 | -
Aldehyde dehydrogenase (phenylacetaldehyde, NAD) | H2O + NAD+ + Phenylacetaldehyde ⇌ 2 H+ + NADH + Phenylacetic acid | cytosol | 1.2.1.5 | WP_009719851.1 or WP_086015782.1 | -
Phenylacetate-CoA ligase | ATP + CoA + Phenylacetic acid → AMP + Phenylacetyl-CoA + Diphosphate | cytosol | 6.2.1.30 | WP_039940211.1 | -
Ring 1,2-phenylacetyl-CoA epoxidase (NADPH) | H+ + NADPH + O2 + Phenylacetyl-CoA → H2O + NADP+ + Ring 1,2-epoxyphenylacetyl-CoA | cytosol | - | WP_009716444.1 and WP_009716446.1 and WP_009716447.1 and WP_039938328.1 and WP_039938329.1 | -
Ring 1,2-epoxyphenylacetyl-CoA isomerase (oxepin-CoA forming) | Ring 1,2-epoxyphenylacetyl-CoA ⇌ 2-oxepin-2(3H)-ylideneacetyl-CoA | cytosol | - | WP_009715261.1 | -
Oxepin-CoA hydrolase/ 3-oxo-5,6-dehydrosuberyl-CoA semialdehyde dehydrogenase (NADP+) | 2-oxepin-2(3H)-ylideneacetyl-CoA + 2 H2O + NADP+ → 3-oxo-5,6-dehydrosuberyl-CoA + 2 H+ + NADPH | cytosol | - | - | -
3-oxo-5,6-dehydrosuberyl-CoA thiolase | 3-oxo-5,6-dehydrosuberyl-CoA + CoA → 2,3-dehydroadipyl-CoA + Acetyl-CoA | cytosol | 2.3.1.223 | WP_009715261.1 and WP_039936712.1 | -
2,3-dehydroadipyl-CoA hydratase | 2,3-dehydroadipyl-CoA + H2O ⇌ (3S)-3-Hydroxyadipyl-CoA | cytosol | 4.2.1.17 | WP_009714433.1 or WP_009719460.1 | -
3-hydroxyadipyl-CoA dehydrogenase (NAD+) | (3S)-3-Hydroxyadipyl-CoA + NAD+ ⇌ H+ + NADH + 3-Oxoadipyl-CoA | cytosol | 1.1.1.35 | - | -
Aldehyde dehydrogenase (propanal, NADP) | H2O + NADP+ + Propanal → 2 H+ + NADPH + Propionate (n-C3:0) | cytosol | - | WP_009713562.1 | -
Acetate-CoA ligase (ADP-forming) | ATP + CoA + Propionate (n-C3:0) → ADP + Phosphate + Propanoyl-CoA | cytosol | 6.2.1.13 | WP_009719443.1 or WP_039936651.1 | -
Phosphate acetyltransferase | Phosphate + Propanoyl-CoA → CoA + Propanoyl phosphate | cytosol | 2.3.1.8 | WP_009714959.1 | -
Propionate kinase | ADP + Propanoyl phosphate ⇌ ATP + Propionate (n-C3:0) | cytosol | 2.7.2.15 | WP_009714960.1 or WP_009716977.1 | -
Allantoate amidohydrolase | Allantoate + 2 H+ + 2 H2O → CO2 + 2 Ammonium + (-)-Ureidoglycolate | cytosol | 3.5.3.9 | WP_009717363.1 | -
Arginine deiminase | L-Arginine + H2O → L-Citrulline + Ammonium | cytosol | 3.5.3.6 | WP_009714493.1 or WP_039936281.1 | -
L-ascorbate 6-phosphate lactonase | L-ascorbate-6-phosphate + H2O → 3-keto-L-gulonate-6-phosphate + H+ | cytosol | 3.1.1.- | WP_009713848.1 | -
3-keto-L-gulonate 6-phosphate decarboxylase | 3-keto-L-gulonate-6-phosphate + H+ → CO2 + L-Xylulose 5-phosphate | cytosol | 4.1.1.85 | - | -
L-xylulose 5-phosphate 3-epimerase | L-Xylulose 5-phosphate → L-Ribulose 5-phosphate | cytosol | 5.1.3.22 | WP_009714023.1 | -
L-ribulose-phosphate 4-epimerase | L-Ribulose 5-phosphate ⇌ D-Xylulose 5-phosphate | cytosol | 5.1.3.4 | WP_009717074.1 | -
6-phospho-beta-glucosidase | H2O + 6pgg c → D-Glucose 6-phosphate + D-Glucose | cytosol | - | WP_009712996.1 or WP_009717890.1 | -
Xylose isomerase | D-Glucose ⇌ D-Fructose | cytosol | 5.3.1.5 | WP_009720748.1 | -
Hexokinase (D-fructose:ATP) | ATP + D-Fructose → ADP + D-Fructose 6-phosphate + H+ | cytosol | 2.7.1.4 | WP_009715608.1 or WP_009720967.1 or WP_039939311.1 | -
Mannose-6-phosphate isomerase | D-Mannose 6-phosphate ⇌ D-Fructose 6-phosphate | cytosol | 5.3.1.8 | WP_009712539.1 or WP_009717413.1 or WP_009720460.1 | -
3,5-cyclic-nucleotide phosphodiesterase | H2O + Cyclic diguanosine monophosphate → H+ + 5-Phosphoguanylyl(3->5)guanosine | cytosol | - | WP_009712680.1 or WP_009713317.1 or WP_009713567.1 or WP_009714629.1 or WP_009717660.1 or WP_039937507.1 or WP_039940581.1 | -
Cytidine hydrolase | Cytidine + H2O → Cytosine + D-Ribose | cytosol | 3.2.2.8 | WP_039942422.1 or WP_078510231.1 | -
Deoxyribokinase | ATP + Deoxyribose → 2-Deoxy-D-ribose 5-phosphate + ADP + H+ | cytosol | 2.7.1.15 | WP_009717790.1 | -
Deoxyribose-phosphate aldolase | 2-Deoxy-D-ribose 5-phosphate → Acetaldehyde + Glyceraldehyde 3-phosphate | cytosol | 4.1.2.4 | WP_050799973.1 | -
Tagatose-bisphosphate aldolase | D-Tagatose 1,6-biphosphate ⇌ Dihydroxyacetone phosphate + Glyceraldehyde 3-phosphate | cytosol | 4.1.2.40 | - | -
L-fuculose 1-phosphate aldolase | L-Fuculose 1-phosphate ⇌ Dihydroxyacetone phosphate + L-Lactaldehyde | cytosol | 4.1.2.17 | WP_009719801.1 or WP_078510466.1 | -
Lactaldehyde dehydrogenase | H2O + L-Lactaldehyde + NAD+ → 2 H+ + L-Lactate + NADH | cytosol | 1.2.1.22 | WP_009712460.1 or WP_009713562.1 or WP_009715775.1 or WP_009716853.1 or WP_050799740.1 | -
D(-)-tartrate dehydratase | D-tartrate → H2O + Oxaloacetate | cytosol | 4.2.1.81 | WP_039941172.1 or WP_078510548.1 | -
L-fucose isomerase | L-Fucose ⇌ L-fuculose | cytosol | 5.3.1.3 | WP_039940003.1 | -
L-fuculokinase | ATP + L-fuculose → ADP + L-Fuculose 1-phosphate + H+ | cytosol | 2.7.1.51 | - | -
Beta-fructofuranosidase | H2O + Sucrose 6-phosphate → D-Fructose + D-Glucose 6-phosphate | cytosol | 3.2.1.26 | WP_009718125.1 | -
Formyl-CoA Transferase | Formyl-CoA + Oxalate ⇌ Formate + Oxalyl-CoA | cytosol | 2.8.3.16 | WP_009714015.1 | -
Fructose-1-phosphate kinase | ATP + D-Fructose 1-phosphate → ADP + D-Fructose 1,6-bisphosphate + H+ | cytosol | 2.7.1.56 | WP_009715581.1 or WP_009716971.1 | -
A-galactosidase (melibiose) | H2O + Melibiose → D-Galactose + D-Glucose | cytosol | 3.2.1.22 | WP_009713865.1 or WP_009714685.1 | -
Galactokinase | ATP + D-Galactose ⇌ ADP + Alpha-D-Galactose 1-phosphate + H+ | cytosol | 2.7.1.6 | WP_009715518.1 | -
Glucarate dehydratase | D-Glucarate → 5-Dehydro-4-deoxy-D-glucarate + H2O | cytosol | 4.2.1.40 | WP_009716189.1 or WP_039940850.1 | -
5-dehydro-4-deoxyglucarate aldolase | 5-Dehydro-4-deoxy-D-glucarate → 2-Hydroxy-3-oxopropanoate + Pyruvate | cytosol | 4.1.2.20 | WP_009712769.1 | -
Hydroxypyruvate isomerase | Hydroxypyruvate ⇌ 2-Hydroxy-3-oxopropanoate | cytosol | 5.3.1.22 | WP_009713135.1 or WP_050800378.1 | -
Tartronate semialdehyde reductase | 2-Hydroxy-3-oxopropanoate + H+ + NADH ⇌ (R)-Glycerate + NAD+ | cytosol | 1.1.1.60 | WP_009713136.1 or WP_009718216.1 | -
Galactitol-1-phosphate dehydrogenase | Galactitol 1-phosphate + NAD+ ⇌ H+ + NADH + D-Tagatose 6-phosphate | cytosol | 1.1.1.251, 1.1.1. | WP_009712810.1 | -
Phosphofructokinase | ATP + D-Tagatose 6-phosphate → ADP + H+ + D-Tagatose 1,6-biphosphate | cytosol | 2.7.1.56 | WP_009715581.1 | -
Glucuronate isomerase (D-glucuronate) | D-Glucuronate ⇌ D-Fructuronate | cytosol | 5.3.1.12 | - | -
Mannonate oxidoreductase | D-Mannonate + NAD+ ⇌ D-Fructuronate + H+ + NADH | cytosol | 1.1.1.57 | WP_009720306.1 | -
Hydroxypyruvate reductase (NADH) | H+ + Hydroxypyruvate + NADH → (R)-Glycerate + NAD+ | cytosol | 1.1.1.81 | WP_009712213.1 or WP_009720124.1 or WP_009720394.1 or WP_009720546.1 | -
Hydroxypyruvate reductase (NADPH) | H+ + Hydroxypyruvate + NADPH → (R)-Glycerate + NADP+ | cytosol | 1.1.1.81 | WP_009712213.1 | -
L-idonate 5-dehydrogenase | 5-Dehydro-D-gluconate + H+ + NADH ⇌ L-Idonate + NAD+ | cytosol | 1.1.1.366 | WP_039941717.1 | -
L-indonate 5-dehydrogenase (NADP) | 5-Dehydro-D-gluconate + H+ + NADPH → L-Idonate + NADP+ | cytosol | 1.1.1.264 | WP_039941717.1 | -
Ketoinositol reductase | Myo-Inositol + NADP+ ⇌ H+ + NADPH + 2-Inosose | cytosol | - | WP_009712403.1 or WP_009720616.1 | -
B-galactosidase | H2O + Lactose → D-Galactose + D-Glucose | cytosol | 3.2.1.23 | WP_009713025.1 or WP_009713527.1 or WP_009716184.1 or WP_039940577.1 or WP_078510217.1 | -
B-galactosidase | H2O + Lactose → D-Galactose + D-Glucose | periplasm | 3.2.1.23 | WP_009712276.1 or WP_078510217.1 | -
Malate decarboxylating oxidoreductase (decarboxylating) | D-Malate + NAD+ → CO2 + NADH + Pyruvate | cytosol | 1.1.1.83 | WP_009715631.1 | -
2-methylcitrate dehydratase | 2-Methylcitrate → Cis-2-Methylaconitate + H2O | cytosol | 4.2.1.79 | - | -
2-methylisocitrate dehydratase | Cis-2-Methylaconitate + H2O ⇌ Methylisocitrate | cytosol | 4.2.1.99 | WP_039939870.1 or WP_039939875.1 | -
Maltodextrin glucosidase (maltoheptaose) | H2O + Maltoheptaose → D-Glucose + Maltohexaose | cytosol | 3.2.1.20 | WP_009714685.1 | -
Maltodextrin glucosidase (maltohexaose) | H2O + Maltohexaose → D-Glucose + Maltopentaose | cytosol | 3.2.1.20 | WP_009714685.1 | -
Maltodextrin glucosidase (maltopentaose) | H2O + Maltopentaose → D-Glucose + Maltotetraose | cytosol | 3.2.1.74 | WP_009714685.1 | -
Maltodextrin glucosidase (maltotetraose) | H2O + Maltotetraose → D-Glucose + Maltotriose | cytosol | - | WP_009714685.1 | -
Maltodextrin glucosidase (maltotriose) | H2O + Maltotriose → D-Glucose + Maltose | cytosol | 3.2.1.20 | WP_009714685.1 | -
Methylmalonyl-CoA mutase | Succinyl-CoA → (S)-Methylmalonyl-CoA | cytosol | - | WP_009714168.1 | -
Methylmalonyl-CoA epimerase | (R)-Methylmalonyl-CoA ⇌ (S)-Methylmalonyl-CoA | cytosol | 5.1.99.1 | WP_009713905.1 or WP_009714985.1 | -
Methylmalonyl-CoA mutase | Succinyl-CoA → (R)-Methylmalonyl-CoA | cytosol | 5.4.99.2 | WP_009714168.1 or WP_039936972.1 | -
D-mannonate hydrolyase | D-Mannonate → 2-Dehydro-3-deoxy-D-gluconate + H2O | cytosol | 4.2.1.8 | - | -
2-dehydro-3-deoxygluconokinase | 2-Dehydro-3-deoxy-D-gluconate + ATP → 2-Dehydro-3-deoxy-D-gluconate 6-phosphate + ADP + H+ | cytosol | 2.7.1.45 | WP_009714255.1 | -
Phosphoglycolate phosphatase | 2-Phosphoglycolate + H2O → Glycolate + Phosphate | cytosol | 3.1.3.18 | WP_009712255.1 or WP_009712899.1 or WP_009712994.1 or WP_009719896.1 | -
Glycolate oxidase | Glycolate + Ubiquinone-8 → Glyoxylate + Ubiquinol-8 | cytosol | - | WP_009720118.1 | -
Glycolate oxidase | Glycolate + Menaquinone 8 → Glyoxylate + Menaquinol 8 | cytosol | - | WP_009720118.1 | -
Glycolate oxidase | 2-Demethylmenaquinone 8 + Glycolate → 2-Demethylmenaquinol 8 + Glyoxylate | cytosol | - | WP_009720118.1 | -
Phosphomannomutase | D-Mannose 1-phosphate ⇌ D-Mannose 6-phosphate | cytosol | 5.4.2.8 | WP_009712539.1 or WP_009715838.1 or WP_009717281.1 | -
Mannose 6-phosphate phosphatase | H2O + D-Mannose 6-phosphate → D-Mannose + Phosphate | cytosol | - | WP_009719002.1 | -
Hexokinase (D-mannose:ATP) | ATP + D-Mannose → ADP + H+ + D-Mannose 6-phosphate | cytosol | 2.7.1.7 | WP_009720967.1 | -
Sucrose hydrolyzing enzyme | H2O + Sucrose → D-Fructose + D-Glucose | cytosol | 3.2.1.48 | WP_009718125.1 | -
Taurine dioxygenase | 2-Oxoglutarate + O2 + Taurine → Aminoacetaldehyde + CO2 + H+ + Sulfite + Succinate | cytosol | 1.14.11.17 | WP_009720966.1 or WP_009721068.1 | -
UDPglucose 4-epimerase | UDPglucose ⇌ UDPgalactose | cytosol | 5.1.3.2 | WP_009712540.1 or WP_009715199.1 or WP_009715519.1 or WP_009718879.1 or WP_009719562.1 or WP_078510600.1 | -
Uridine hydrolase | H2O + Uridine → D-Ribose + Uracil | cytosol | 3.2.2.3 | WP_039942422.1 | -
3-methyl-2-oxopentanoate dehydrogenase (ferredoxin) | (S)-3-Methyl-2-oxopentanoate + CoA + Ferredoxin (oxidized form 4:2) ⇌ CO2 + H+ + 2-Methylbutanoyl-CoA + Ferredoxin (reduced form 4:2) | cytosol | - | - | -
Xylose isomerase | D-Xylose ⇌ D-Xylulose | cytosol | 5.3.1.5 | WP_009720748.1 | -
Xylulokinase | ATP + D-Xylulose → ADP + H+ + D-Xylulose 5-phosphate | cytosol | 2.7.1.17 | WP_009715170.1 or WP_086015839.1 | -
Gamma-glutamyl-gamma aminobutyric acid dehydrogenase | Gamma-glutamyl-gamma-butyraldehyde + H2O + NADP+ ⇌ Gamma-glutamyl-gamma aminobutyric acid + 2 H+ + NADPH | cytosol | 1.2.1.- | WP_050799740.1 | -
Gamma-glutamyl-gamma-aminobutyric acid hydrolase | Gamma-glutamyl-gamma aminobutyric acid + H2O → 4-Aminobutanoate + L-Glutamate | cytosol | 3.5.1.94 | - | -
Gamma glutamyl putrescine synthase | ATP + L-Glutamate + Putrescine → ADP + Gamma-glutamyl-putrescine + H+ + Phosphate | cytosol | 6.3.1.11 | - | -
Gamma glutamyl putrescine oxidase | Gamma-glutamyl-putrescine + H2O + O2 → Gamma-glutamyl-gamma-butyraldehyde + Hydrogen peroxide + Ammonium | cytosol | - | WP_009720454.1 | -

Genes: WP_009712806.1, WP_009712213.1, WP_009712242.1, WP_039939782.1, WP_009713006.1, WP_009717192.1, WP_009712996.1, WP_009717686.1, WP_009717890.1, WP_009719443.1, WP_039936651.1, WP_078510231.1, WP_009716972.1, WP_009715775.1, WP_009721036.1, WP_009719851.1, WP_086015782.1, WP_009712460.1, WP_009713562.1, WP_009716853.1, WP_009717277.1, WP_009720055.1, WP_050799740.1, WP_078510655.1, WP_009717363.1, WP_009714493.1, WP_039936281.1, WP_009713848.1, WP_009712680.1, WP_009713317.1, WP_009713567.1, WP_009714629.1, WP_009717660.1, WP_039937507.1, WP_039940581.1, WP_039942422.1, WP_009714255.1, WP_009714433.1, WP_009719460.1, WP_009720182.1, WP_039939665.1, WP_009717790.1, WP_050799973.1, WP_039941172.1, WP_078510548.1, WP_039940003.1, WP_009719801.1, WP_078510466.1, WP_009718125.1, WP_009714015.1, WP_009715581.1, WP_009716971.1, WP_039936902.1, WP_009715518.1, WP_009713865.1, WP_009714685.1, WP_009720454.1, WP_009712769.1, WP_009716189.1, WP_039940850.1, WP_009712810.1, WP_009720118.1, WP_009712805.1, WP_009714200.1, WP_050800192.1, WP_009717190.1, WP_009720967.1, WP_009715608.1, WP_039939311.1, WP_039939946.1, WP_009719466.1, WP_050800410.1, WP_009713135.1, WP_050800378.1, WP_009720124.1, WP_009720394.1, WP_009720546.1, WP_039941717.1, WP_009712403.1, WP_009720616.1, WP_009713025.1, WP_009713527.1, WP_009716184.1, WP_039940577.1, WP_078510217.1, WP_009712276.1, WP_009715631.1, WP_009712539.1, WP_009717413.1, WP_009720460.1, WP_009720306.1, WP_009715089.1, WP_009717138.1, WP_009720123.1, WP_039939870.1, WP_039939875.1, WP_009713905.1, WP_009714985.1, WP_009714168.1, WP_039936972.1, WP_009719002.1, WP_009714913.1, WP_009714914.1, WP_039942591.1, WP_009715261.1, WP_039936712.1, WP_009716444.1, WP_009716446.1, WP_009716447.1, WP_039938328.1, WP_039938329.1, WP_039940211.1, WP_009712255.1, WP_009712899.1, WP_009712994.1, WP_009719896.1, WP_009713431.1, WP_009719980.1, WP_009715838.1, WP_009717281.1, WP_009714960.1, WP_009716977.1, WP_009714959.1, WP_009717989.1, WP_050800172.1, WP_009717074.1, WP_009720966.1, WP_009721068.1, WP_009720866.1, WP_009716978.1, WP_009713136.1, WP_009718216.1, WP_009712540.1, WP_009715199.1, WP_009715519.1, WP_009718879.1, WP_009719562.1, WP_078510600.1, WP_009714023.1, WP_009720748.1, WP_009715170.1, WP_086015839.1